Gluconeogenesis in Spirosoma telluris

Class: Carbohydrate biosynthesis. Proteins placed by automatic annotation (unreviewed entries).

Member: pyruvate, water dikinase (EC 2.7.9.2). Genes: HMF3257_20365 (A0A327NQ79)
  pyruvate + ATP + H2O = phosphoenolpyruvate + AMP + phosphate + 2 H(+) [RHEA:11364]
Member: triose-phosphate isomerase (EC 5.3.1.1). Genes: tpiA (HMF3257_22885, A0A327NPF7)
  D-glyceraldehyde 3-phosphate = dihydroxyacetone phosphate [RHEA:18585]
